# Protein biosynthesis > organelle machinery > mitochondrial ribosome biogenesis > large ribosomal subunit proteome > component bL19m

Organism: Solanum lycopersicum
Source: MapMan bin assignment (MapMan store resource 539)

Genes assigned to this bin (1):
- LOC100037517 (L19 ribosomal protein-like)

Identifier: 17.6.1.2.17
Parent bin: Protein biosynthesis > organelle machinery > mitochondrial ribosome biogenesis > large ribosomal subunit proteome
